Lipoprotein biosynthesis (N-acyl transfer) in Candidatus Pantoea floridensis

Class: Protein modification. Proteins placed by automatic annotation (unreviewed entries).

Member: apolipoprotein N-acyltransferase (EC 2.3.1.269). Genes: lnt (SAMN06273570_0664, A0A286BPW0)
  N-terminal S-1,2-diacyl-sn-glyceryl-L-cysteinyl-[lipoprotein] + a glycerophospholipid = N-acyl-S-1,2-diacyl-sn-glyceryl-L-cysteinyl-[lipoprotein] + a 2-acyl-sn-glycero-3-phospholipid + H(+) [RHEA:48228]
